UMP biosynthesis via salvage pathway in Rasiella rasia

Class: Pyrimidine metabolism. Proteins placed by automatic annotation (unreviewed entries).

Sub-pathway: UMP from uridine
Step 1 of 1: uridine/cytidine kinase (EC 2.7.1.48). Genes: udk (G5B37_00385, A0A6G6GHL6)
  cytidine + ATP = CMP + ADP + H(+) [RHEA:24674]
  uridine + ATP = UMP + ADP + H(+) [RHEA:16825]
